A KEGG organism pathway
Organism: Nocardia huaxiensis (Prokaryotes > Bacteria > Actinomycetota > Nocardia)
Genes are placed on KEGG's reference pathway by orthology. The organism may not use every step.

[Reactions]
Daidzin => Daidzein. Daidzin + H2O <=> Daidzein + beta-D-Glucose (R13051, EC 3.2.1.21). Catalysed by beta-glucosidase: H0264_10975, H0264_18845; beta-glucosidase: H0264_24415, H0264_24425, H0264_34470.
Genistin => Genistein. Genistin + H2O <=> Genistein + beta-D-Glucose (R13052, EC 3.2.1.21). Catalysed by beta-glucosidase: H0264_10975, H0264_18845; beta-glucosidase: H0264_24415, H0264_24425, H0264_34470.
Isoquercitrin => Quercetin. Isoquercitrin + H2O <=> Quercetin + beta-D-Glucose (R13065, EC 3.2.1.21). Catalysed by beta-glucosidase: H0264_10975, H0264_18845; beta-glucosidase: H0264_24415, H0264_24425, H0264_34470.
Naringenin 7-O-beta-D-glucoside => Naringenin. Naringenin 7-O-beta-D-glucoside + H2O <=> Naringenin + beta-D-Glucose (R13081, EC 3.2.1.21). Catalysed by beta-glucosidase: H0264_10975, H0264_18845; beta-glucosidase: H0264_24415, H0264_24425, H0264_34470.

Name of this pathway: Degradation of flavonoids - Nocardia huaxiensis
KEGG pathway nhu00946
Class: Metabolism > Biosynthesis of other secondary metabolites
